One subsystem of KBase model GCF_000013185.1, a genome-scale metabolic model of Baumannia cicadellinicola str. Hc (Homalodisca coagulata): 3 reactions and 3 genes.
The model file names no subsystems; reactions are grouped by the subsystem or pathway that their identifiers have in BiGG, VMH, KEGG or MetaCyc, so a group may be only a fragment of its pathway.

1. 6-Carboxyhexanoyl-CoA:L-alanine C-carboxyhexanoyltransferase (decarboxylating), EC 2.3.1.47
   L-Alanine + H+ + Pimeloyl-CoA => CoA + CO2 + 8-Amino-7-oxononanoate  (cytosol)
   Genes: BCI_RS01215

2. S-Adenosyl-L-methionine:8-amino-7-oxononanoate aminotransferase, EC 2.6.1.62
   S-Adenosyl-L-methionine + 8-Amino-7-oxononanoate <=> 7-8-Diaminononanoate + S-Adenosyl-4-methylthio-2-oxobutanoate  (cytosol)
   Genes: BCI_RS01205

3. 7,8-Diaminononanoate:carbon-dioxide cyclo-ligase, EC 6.3.3.3
   ATP + CO2 + 7-8-Diaminononanoate => ADP + Phosphate + 3 H+ + Dethiobiotin  (cytosol)
   Genes: BCI_RS01225

Subsystem: Biotin metabolism